Organism: Oryza nivara
Source: OnivaraCyc enzyme list, placed on PMN pathways by enzyme name (computationally predicted pathway/genome database)

Reaction steps:
1. glycerone phosphate + NAD(P)H + H+ => sn-glycerol 3-phosphate + NAD(P)+ (EC 1.1.1.94)
   no enzyme is linked to this step in the database
2. an acyl-CoA + sn-glycerol 3-phosphate => a 2-lysophosphatidate + coenzyme A (EC 2.3.1.15)
   enzyme: acyl-CoA:sn-glycerol-3-phosphate 1-O-acyltransferase, encoded by ONIVA02G29480, ONIVA06G14490, ONIVA06G10410, ONIVA05G26670, ONIVA05G19980, ONIVA05G19410, ONIVA05G10210, ONIVA12G13500, ONIVA01G26550, ONIVA12G14660, ONIVA10G20950, ONIVA02G01010, ONIVA10G09190, ONIVA03G41780, ONIVA01G14630, ONIVA01G14960, ONIVA08G01890, ONIVA03G30840, ONIVA01G12030, ONIVA07G12230, ONIVA03G04740, ONIVA02G34920
3. an acyl-CoA + a 2-lysophosphatidate => a phosphatidate + coenzyme A (EC 2.3.1.51)
   enzyme: acyl-CoA:1-acyl-sn-glycerol-3-phosphate 2-O-acyltransferase, encoded by ONIVA05G22610, ONIVA11G20700, ONIVA04G24950, ONIVA10G16390, ONIVA09G17750, ONIVA01G37950
4. CTP + a phosphatidate + H+ => a CDP-diacylglycerol + diphosphate (EC 2.7.7.41)
   enzyme: CTP:phosphatidate cytidyltransferase, encoded by ONIVA01G35980, ONIVA11G16150, ONIVA02G02040, ONIVA10G05350
5. a CDP-diacylglycerol + sn-glycerol 3-phosphate => CMP + a phosphatidylglycerophosphate + H+ (EC 2.7.8.5)
   enzyme: phosphatidylglycerophosphate synthase, encoded by ONIVA01G38400
6. a phosphatidylglycerophosphate + H2O => a phosphatidylglycerol + phosphate (EC 3.1.3.27)
   enzyme: phosphatidylglycerophosphatase, encoded by ONIVA01G38640

Genes (34): ONIVA02G29480, ONIVA06G14490, ONIVA06G10410, ONIVA05G26670, ONIVA05G19980, ONIVA05G19410, ONIVA05G10210, ONIVA12G13500, ONIVA01G26550, ONIVA12G14660, ONIVA10G20950, ONIVA02G01010, ONIVA10G09190, ONIVA03G41780, ONIVA01G14630, ONIVA01G14960, ONIVA08G01890, ONIVA03G30840, ONIVA01G12030, ONIVA07G12230, ONIVA03G04740, ONIVA02G34920, ONIVA05G22610, ONIVA11G20700, ONIVA04G24950, ONIVA10G16390, ONIVA09G17750, ONIVA01G37950, ONIVA01G35980, ONIVA11G16150, ONIVA02G02040, ONIVA10G05350, ONIVA01G38400, ONIVA01G38640

The pathway described above is: phosphatidylglycerol biosynthesis II (non-plastidic)

Identifier: PWY4FS-8
Pathway class: Phosphatidylglycerol Biosynthesis
Sub-pathways: CDP-diacylglycerol biosynthesis I
Evidence in the reference record: computational

Summary (from the reference record of this pathway):
The biosynthesis of phosphatidylglycerol occurs at three subcellular locations, chloroplast, mitochondrion and ER. The chloroplastidic pathway (phosphatidylglycerol biosynthesis I (plastidic)) utilizes acyl-ACP as the acyl-donor [PMID 16774646], whereas the non-chloroplastidic pathway (depicted here) uses acyl-CoA as the acyl-donor.
